MapMan bin: Protein biosynthesis > organelle translation machineries > plastidial ribosome > large subunit proteome > psRPL1 component
Species: Ostreococcus lucimarinus
Database: MapMan bin assignment (Mercator4 X4, Ensembl Plants 39)
Identifier: 17.6.2.1.1
Parent bin: Protein biosynthesis > organelle translation machineries > plastidial ribosome > large subunit proteome

Genes assigned to this bin (1):
- PRPL1 (Plastid ribosomal protein L1 large ribosomal subunit)
